External stimuli response > pathogen > defense mechanisms > systemic acquired resistance (SAR)
Quercus lobata, MapMan bin assignment (PLAZA 5.0)

Identifier: 26.9.3.1
Parent bin: External stimuli response > pathogen > defense mechanisms
Child terms with annotated genes: External stimuli response > pathogen > defense mechanisms > systemic acquired resistance (SAR) > regulatory protein (NPR1) (1); External stimuli response > pathogen > defense mechanisms > systemic acquired resistance (SAR) > NPR1-interactive transcription factor (TGA) (3); External stimuli response > pathogen > defense mechanisms > systemic acquired resistance (SAR) > regulatory protein (CBP60/SARD) (10); External stimuli response > pathogen > defense mechanisms > systemic acquired resistance (SAR) > pipecolic acid metabolism (8)

External stimuli response > pathogen > defense mechanisms > systemic acquired resistance (SAR) > regulatory protein (NPR1) (1):
LOC115976092

External stimuli response > pathogen > defense mechanisms > systemic acquired resistance (SAR) > NPR1-interactive transcription factor (TGA) (3):
PAN, TGA6, LOC115951388

External stimuli response > pathogen > defense mechanisms > systemic acquired resistance (SAR) > regulatory protein (CBP60/SARD) (10):
LOC115964535, LOC115977219, LOC115977400, LOC115981878, LOC115982204, LOC115991625, QL04p027754, QL10p012493, QL10p012552, QL10p012842

External stimuli response > pathogen > defense mechanisms > systemic acquired resistance (SAR) > pipecolic acid metabolism (8):
LOC115969805 QL11p002282 QL09p012480 LOC115969497 LOC115972479 LOC115960323 LOC115970087 QL11p002261
